Organism: Eubacterium uniforme. Proteins placed by automatic annotation (unreviewed entries).

Other members. Genes: SAMN02745111_01057 (A0A1T4VJW5)

Pathway: Fe-Mo cofactor biosynthesis (cofactor biosynthesis) in Eubacterium uniforme.
